Organism: Arenimonas oryziterrae DSM 21050 = YC6267. Proteins placed by automatic annotation (unreviewed entries).

Sub-pathway: L-valine from pyruvate
Step 1 of 4: acetolactate synthase (EC 2.2.1.6). Genes: N789_00845 (A0A091AZ60)
  2 pyruvate + H(+) = (2S)-2-acetolactate + CO2 [RHEA:25249]
Step 2 of 4: ketol-acid reductoisomerase (NADP(+)) (EC 1.1.1.86); ketol-acid reductoisomerase [NAD(P)(+)] (EC 1.1.1.383). Genes: ilvC (N789_00840, A0A091AYS0)
  (2R)-2,3-dihydroxy-3-methylbutanoate + NADP(+) = (2S)-2-acetolactate + NADPH + H(+) [RHEA:22068]
  (2R,3R)-2,3-dihydroxy-3-methylpentanoate + NADP(+) = (S)-2-ethyl-2-hydroxy-3-oxobutanoate + NADPH + H(+) [RHEA:13493]
Step 3 of 4: dihydroxy-acid dehydratase (EC 4.2.1.9). Genes: ilvD (N789_00835, A0A091BJS2)
  (2R)-2,3-dihydroxy-3-methylbutanoate = 3-methyl-2-oxobutanoate + H2O [RHEA:24809]
  (2R,3R)-2,3-dihydroxy-3-methylpentanoate = (S)-3-methyl-2-oxopentanoate + H2O [RHEA:27694]
Step 4 of 4: branched-chain-amino-acid transaminase (EC 2.6.1.42). Genes: ilvE (N789_09760, A0A091AVU7)
  L-leucine + 2-oxoglutarate = 4-methyl-2-oxopentanoate + L-glutamate [RHEA:18321]
  L-isoleucine + 2-oxoglutarate = (S)-3-methyl-2-oxopentanoate + L-glutamate [RHEA:24801]
  L-valine + 2-oxoglutarate = 3-methyl-2-oxobutanoate + L-glutamate [RHEA:24813]
Step 4 of 4: branched-chain-amino-acid transaminase (EC 2.6.1.42). Genes: ilvE (N789_00815, A0A091AYR8)
  L-leucine + 2-oxoglutarate = 4-methyl-2-oxopentanoate + L-glutamate [RHEA:18321]
  L-valine + 2-oxoglutarate = 3-methyl-2-oxobutanoate + L-glutamate [RHEA:24813]
  L-isoleucine + 2-oxoglutarate = (S)-3-methyl-2-oxopentanoate + L-glutamate [RHEA:24801]

Pathway: L-valine biosynthesis (amino-acid biosynthesis) in Arenimonas oryziterrae DSM 21050 = YC6267.
